Pathway: Starch and sucrose metabolism - Sulfurovum lithotrophicum
KEGG pathway slh00500
Organism: Sulfurovum lithotrophicum (Prokaryotes > Bacteria > Campylobacterota > Sulfurovum)
Projected from a reference pathway through KEGG orthologs, so not all of it need apply to this organism.
Class: Metabolism > Carbohydrate metabolism

[Reactions]
D-Glucose 1-phosphate => UDP-glucose. UTP + D-Glucose 1-phosphate <=> Diphosphate + UDP-glucose (R00289, EC 2.7.7.9). Catalysed by UTP--glucose-1-phosphate uridylyltransferase: YH65_02390.
D-Glucose 1-phosphate <=> D-Glucose 6-phosphate (R08639, EC 5.4.2.2). Catalysed by phosphomannomutase / phosphoglucomutase: YH65_02400.
D-Glucose 6-phosphate <=> D-Fructose 6-phosphate (R00771, EC 5.3.1.9). Catalysed by glucose-6-phosphate isomerase: YH65_02395.
alpha,alpha-Trehalose => alpha,alpha'-Trehalose 6-phosphate. alpha,alpha-Trehalose + Protein N(pi)-phospho-L-histidine <=> alpha,alpha'-Trehalose 6-phosphate + Protein histidine (R02780, EC 2.7.1.201). Catalysed by sugar PTS system EIIA component: YH65_00405.
Maltose => Maltose 6'-phosphate. Protein N(pi)-phospho-L-histidine + Maltose <=> Protein histidine + Maltose 6'-phosphate (R04111, EC 2.7.1.208). Catalysed by sugar PTS system EIIA component: YH65_00405.
